Organism: Maridesulfovibrio salexigens DSM 2638, genome GCF_000023445.1 (Thermodesulfobacteriota); 6 of 10 orthologous groups of one pathway present.

- ThrA, Homoserine dehydrogenase (COG0460; EC 1.1.1.3): DESAL_RS12275 (WP_015852312.1, 429 aa)
- MetC, Cystathionine gamma-synthase (COG0626; EC 2.5.1.48): DESAL_RS04035 (WP_015850693.1, 386 aa)
- MetE, Methionine synthase II (cobalamin-independent) (COG0620; EC 2.1.1.14): DESAL_RS04060 (WP_015850698.1, 757 aa)
- MetH1, Methionine synthase I (cobalamin-dependent), methyltransferase domain (COG0646; EC 2.1.1.13): DESAL_RS18645 (WP_015853523.1, 806 aa)
- MetH2, Methionine synthase I, cobalamin-binding domain (COG1410; EC 2.1.1.13): DESAL_RS18645 (WP_015853523.1, 806 aa)
- MetK, S-adenosylmethionine synthetase (COG0192; EC 2.5.1.6): DESAL_RS06430 (WP_015851159.1, 389 aa)
Not found in this genome: MetA (COG1897), MET2 (COG2021), MET17 (COG2873), MetK2 (COG1812)

Pathway or system: Methionine biosynthesis.
